Organism: Novacetimonas cocois. Proteins placed by automatic annotation (unreviewed entries).

Member: molybdopterin synthase (EC 2.8.1.12). Genes: NJLHNGOC_12490 (A0A365YSD5)
  2 [molybdopterin-synthase sulfur-carrier protein]-C-terminal-Gly-aminoethanethioate + cyclic pyranopterin phosphate + H2O = molybdopterin + 2 [molybdopterin-synthase sulfur-carrier protein]-C-terminal Gly-Gly + 2 H(+) [RHEA:26333]
Member: molybdopterin molybdotransferase (EC 2.10.1.1). Genes: NJLHNGOC_12865 (A0A365YTK7)
  adenylyl-molybdopterin + molybdate = Mo-molybdopterin + AMP + H(+) [RHEA:35047]
Member: GTP 3',8-cyclase (EC 4.1.99.22). Genes: moaA (NJLHNGOC_12750, A0A365YU05)
  GTP + AH2 + S-adenosyl-L-methionine = (8S)-3',8-cyclo-7,8-dihydroguanosine 5'-triphosphate + 5'-deoxyadenosine + L-methionine + A + H(+) [RHEA:49576]
Member: cyclic pyranopterin monophosphate synthase (EC 4.6.1.17). Genes: moaC (NJLHNGOC_12935, A0A365YTX3)
  (8S)-3',8-cyclo-7,8-dihydroguanosine 5'-triphosphate = cyclic pyranopterin phosphate + diphosphate [RHEA:49580]
Other members. Genes: moaB (NJLHNGOC_04485, A0A365YYV0)

Pathway: molybdopterin biosynthesis (cofactor biosynthesis) in Novacetimonas cocois.
